One subsystem of Saccharomyces_eubayanus (Yeast-Species-GEMs, models), a genome-scale metabolic model of Saccharomyces eubayanus: 327 reactions and 26 genes (part 3 of 3).

reaction | equation | compartment | EC | gene rule | PMID
dihydroxyacetone phosphate acyltransferase (16:0), lipid particle | dihydroxyacetone phosphate + palmitoyl-CoA -> CoA + acylglycerone phosphate (16:0) | lipid particle | 2.3.1.15, 2.3.1.42 | A0A0L8RG02_SACEU or A0A0L8RNU2_SACEU | -
dihydroxyacetone phosphate acyltransferase (16:1), lipid particle | dihydroxyacetone phosphate + palmitoleoyl-CoA(4-) -> CoA + acylglycerone phosphate (16:1) | lipid particle | 2.3.1.15, 2.3.1.42 | A0A0L8RG02_SACEU or A0A0L8RNU2_SACEU | -
dihydroxyacetone phosphate acyltransferase (18:0), lipid particle | dihydroxyacetone phosphate + stearoyl-CoA -> CoA + acylglycerone phosphate (18:0) | lipid particle | 2.3.1.15, 2.3.1.42 | A0A0L8RG02_SACEU or A0A0L8RNU2_SACEU | -
dihydroxyacetone phosphate acyltransferase (18:1), lipid particle | dihydroxyacetone phosphate + oleoyl-CoA -> CoA + acylglycerone phosphate (18:1) | lipid particle | 2.3.1.15, 2.3.1.42 | A0A0L8RG02_SACEU or A0A0L8RNU2_SACEU | -
DGPP phosphatase (1-16:0, 2-16:1), vacuolar membrane | H2O + 1,2-diacylglycerol 3-diphosphate (1-16:0, 2-16:1) -> phosphatidate (1-16:0, 2-16:1) + phosphate + H+ | vacuolar membrane | 3.1.3.4, 3.1.3.81 | A0A0L8RNU7_SACEU | -
PA phosphatase (1-16:0, 2-16:1), vacuolar membrane | phosphatidate (1-16:0, 2-16:1) + H2O -> phosphate + diglyceride (1-16:0, 2-16:1) | vacuolar membrane | 3.1.3.4, 3.1.3.81 | A0A0L8RNU7_SACEU | -
DGPP phosphatase (1-16:1, 2-16:1), vacuolar membrane | H2O + 1,2-diacylglycerol 3-diphosphate (1-16:1, 2-16:1) -> phosphate + phosphatidate (1-16:1, 2-16:1) + H+ | vacuolar membrane | 3.1.3.4, 3.1.3.81 | A0A0L8RNU7_SACEU | -
PA phosphatase (1-16:1, 2-16:1), vacuolar membrane | H2O + phosphatidate (1-16:1, 2-16:1) -> phosphate + diglyceride (1-16:1, 2-16:1) | vacuolar membrane | 3.1.3.4, 3.1.3.81 | A0A0L8RNU7_SACEU | -
DGPP phosphatase (1-18:0, 2-16:1), vacuolar membrane | H2O + 1,2-diacylglycerol 3-diphosphate (1-18:0, 2-16:1) -> phosphate + phosphatidate (1-18:0, 2-16:1) + H+ | vacuolar membrane | 3.1.3.4, 3.1.3.81 | A0A0L8RNU7_SACEU | -
PA phosphatase (1-18:0, 2-16:1), vacuolar membrane | H2O + phosphatidate (1-18:0, 2-16:1) -> phosphate + diglyceride (1-18:0, 2-16:1) | vacuolar membrane | 3.1.3.4, 3.1.3.81 | A0A0L8RNU7_SACEU | -
DGPP phosphatase (1-18:1, 2-16:1), vacuolar membrane | H2O + 1,2-diacylglycerol 3-diphosphate (1-18:1, 2-16:1) -> phosphate + phosphatidate (1-18:1, 2-16:1) + H+ | vacuolar membrane | 3.1.3.4, 3.1.3.81 | A0A0L8RNU7_SACEU | -
PA phosphatase (1-18:1, 2-16:1), vacuolar membrane | H2O + phosphatidate (1-18:1, 2-16:1) -> phosphate + diglyceride (1-18:1, 2-16:1) | vacuolar membrane | 3.1.3.4, 3.1.3.81 | A0A0L8RNU7_SACEU | -
DGPP phosphatase (1-16:0, 2-18:1), vacuolar membrane | H2O + 1,2-diacylglycerol 3-diphosphate (1-16:0, 2-18:1) -> phosphate + phosphatidate (1-16:0, 2-18:1) + H+ | vacuolar membrane | 3.1.3.4, 3.1.3.81 | A0A0L8RNU7_SACEU | -
PA phosphatase (1-16:0, 2-18:1), vacuolar membrane | H2O + phosphatidate (1-16:0, 2-18:1) -> phosphate + diglyceride (1-16:0, 2-18:1) | vacuolar membrane | 3.1.3.4, 3.1.3.81 | A0A0L8RNU7_SACEU | -
DGPP phosphatase (1-16:1, 2-18:1), vacuolar membrane | H2O + 1,2-diacylglycerol 3-diphosphate (1-16:1, 2-18:1) -> phosphate + phosphatidate (1-16:1, 2-18:1) + H+ | vacuolar membrane | 3.1.3.4, 3.1.3.81 | A0A0L8RNU7_SACEU | -
PA phosphatase (1-16:1, 2-18:1), vacuolar membrane | H2O + phosphatidate (1-16:1, 2-18:1) -> phosphate + diglyceride (1-16:1, 2-18:1) | vacuolar membrane | 3.1.3.4, 3.1.3.81 | A0A0L8RNU7_SACEU | -
DGPP phosphatase (1-18:0, 2-18:1), vacuolar membrane | H2O + 1,2-diacylglycerol 3-diphosphate (1-18:0, 2-18:1) -> phosphate + phosphatidate (1-18:0, 2-18:1) + H+ | vacuolar membrane | 3.1.3.4, 3.1.3.81 | A0A0L8RNU7_SACEU | -
PA phosphatase (1-18:0, 2-18:1), vacuolar membrane | H2O + phosphatidate (1-18:0, 2-18:1) -> phosphate + diglyceride (1-18:0, 2-18:1) | vacuolar membrane | 3.1.3.4, 3.1.3.81 | A0A0L8RNU7_SACEU | -
DGPP phosphatase (1-18:1, 2-18:1), vacuolar membrane | H2O + 1,2-diacylglycerol 3-diphosphate (1-18:1, 2-18:1) -> phosphate + phosphatidate (1-18:1, 2-18:1) + H+ | vacuolar membrane | 3.1.3.4, 3.1.3.81 | A0A0L8RNU7_SACEU | -
PA phosphatase (1-18:1, 2-18:1), vacuolar membrane | H2O + phosphatidate (1-18:1, 2-18:1) -> phosphate + diglyceride (1-18:1, 2-18:1) | vacuolar membrane | 3.1.3.4, 3.1.3.81 | A0A0L8RNU7_SACEU | -
lysoPA phosphatase (16:0), vacuolar membrane | H2O + 1-acyl-sn-glycerol 3-phosphate (16:0) -> phosphate + 1-monoglyceride (16:0) | vacuolar membrane | 3.1.3.4, 3.1.3.81 | A0A0L8RNU7_SACEU | -
lysoPA phosphatase (16:1), vacuolar membrane | H2O + 1-acyl-sn-glycerol 3-phosphate (16:1) -> phosphate + 1-monoglyceride (16:1) | vacuolar membrane | 3.1.3.4, 3.1.3.81 | A0A0L8RNU7_SACEU | -
lysoPA phosphatase (18:0), vacuolar membrane | H2O + 1-acyl-sn-glycerol 3-phosphate (18:0) -> phosphate + 1-monoglyceride (18:0) | vacuolar membrane | 3.1.3.4, 3.1.3.81 | A0A0L8RNU7_SACEU | -
lysoPA phosphatase (18:1), vacuolar membrane | H2O + 1-acyl-sn-glycerol 3-phosphate (18:1) -> phosphate + 1-monoglyceride (18:1) | vacuolar membrane | 3.1.3.4, 3.1.3.81 | A0A0L8RNU7_SACEU | -
PC phospholipase A2 (1-16:0, 2-16:1), lipid particle | H2O + phosphatidylcholine (1-16:0, 2-16:1) -> H+ + palmitoleate + 1-acylglycerophosphocholine (16:0) | lipid particle | 3.1.1.3 | Saccharomyces_eubayanus@Seq_261 or A0A0L8RG41_SACEU | -
PC phospholipase A2 (1-16:1, 2-16:1), lipid particle | H2O + phosphatidylcholine (1-16:1, 2-16:1) -> H+ + palmitoleate + 1-acylglycerophosphocholine (16:1) | lipid particle | 3.1.1.3 | Saccharomyces_eubayanus@Seq_261 or A0A0L8RG41_SACEU | -
PC phospholipase A2 (1-18:0, 2-16:1), lipid particle | H2O + phosphatidylcholine (1-18:0, 2-16:1) -> H+ + palmitoleate + 1-acylglycerophosphocholine (18:0) | lipid particle | 3.1.1.3 | Saccharomyces_eubayanus@Seq_261 or A0A0L8RG41_SACEU | -
PC phospholipase A2 (1-18:1, 2-16:1), lipid particle | H2O + phosphatidylcholine (1-18:1, 2-16:1) -> H+ + palmitoleate + 1-acylglycerophosphocholine (18:1) | lipid particle | 3.1.1.3 | Saccharomyces_eubayanus@Seq_261 or A0A0L8RG41_SACEU | -
PC phospholipase A2 (1-16:0, 2-18:1), lipid particle | H2O + phosphatidylcholine (1-16:0, 2-18:1) -> H+ + oleate + 1-acylglycerophosphocholine (16:0) | lipid particle | 3.1.1.3 | Saccharomyces_eubayanus@Seq_261 or A0A0L8RG41_SACEU | -
PC phospholipase A2 (1-16:1, 2-18:1), lipid particle | H2O + phosphatidylcholine (1-16:1, 2-18:1) -> H+ + oleate + 1-acylglycerophosphocholine (16:1) | lipid particle | 3.1.1.3 | Saccharomyces_eubayanus@Seq_261 or A0A0L8RG41_SACEU | -
PC phospholipase A2 (1-18:0, 2-18:1), lipid particle | H2O + phosphatidylcholine (1-18:0, 2-18:1) -> H+ + oleate + 1-acylglycerophosphocholine (18:0) | lipid particle | 3.1.1.3 | Saccharomyces_eubayanus@Seq_261 or A0A0L8RG41_SACEU | -
PC phospholipase A2 (1-18:1, 2-18:1), lipid particle | H2O + phosphatidylcholine (1-18:1, 2-18:1) -> H+ + oleate + 1-acylglycerophosphocholine (18:1) | lipid particle | 3.1.1.3 | Saccharomyces_eubayanus@Seq_261 or A0A0L8RG41_SACEU | -
PE phospholipase A2 (1-16:0, 2-16:1), lipid particle | H2O + phosphatidylethanolamine (1-16:0, 2-16:1) -> H+ + palmitoleate + 1-acylglycerophosphoethanolamine (16:0) | lipid particle | 3.1.1.3 | Saccharomyces_eubayanus@Seq_261 or A0A0L8RG41_SACEU | -
lysoPE (1-16:0) oleoyl-CoA acyltransferase, lipid particle | oleoyl-CoA + 1-acylglycerophosphoethanolamine (16:0) -> CoA + phosphatidylethanolamine (1-16:0, 2-18:1) | lipid particle | 3.1.1.3 | A0A0L8RDZ1_SACEU | -
PE phospholipase A2 (1-16:0, 2-18:1), lipid particle | H2O + phosphatidylethanolamine (1-16:0, 2-18:1) -> H+ + oleate + 1-acylglycerophosphoethanolamine (16:0) | lipid particle | 3.1.1.3 | Saccharomyces_eubayanus@Seq_261 or A0A0L8RG41_SACEU | -
PE phospholipase A2 (1-16:1, 2-16:1), lipid particle | H2O + phosphatidylethanolamine (1-16:1, 2-16:1) -> H+ + palmitoleate + 1-acylglycerophosphoethanolamine (16:1) | lipid particle | 3.1.1.3 | Saccharomyces_eubayanus@Seq_261 or A0A0L8RG41_SACEU | -
lysoPE (1-16:1) oleoyl-CoA acyltransferase, lipid particle | oleoyl-CoA + 1-acylglycerophosphoethanolamine (16:1) -> CoA + phosphatidylethanolamine (1-16:1, 2-18:1) | lipid particle | 3.1.1.3 | A0A0L8RDZ1_SACEU | -
PE phospholipase A2 (1-16:1, 2-18:1), lipid particle | H2O + phosphatidylethanolamine (1-16:1, 2-18:1) -> H+ + oleate + 1-acylglycerophosphoethanolamine (16:1) | lipid particle | 3.1.1.3 | Saccharomyces_eubayanus@Seq_261 or A0A0L8RG41_SACEU | -
PE phospholipase A2 (1-18:0, 2-16:1), lipid particle | H2O + phosphatidylethanolamine (1-18:0, 2-16:1) -> H+ + palmitoleate + 1-acylglycerophosphoethanolamine (18:0) | lipid particle | 3.1.1.3 | Saccharomyces_eubayanus@Seq_261 or A0A0L8RG41_SACEU | -
lysoPE (1-18:0) oleoyl-CoA acyltransferase, lipid particle | oleoyl-CoA + 1-acylglycerophosphoethanolamine (18:0) -> CoA + phosphatidylethanolamine (1-18:0, 2-18:1) | lipid particle | 3.1.1.3 | A0A0L8RDZ1_SACEU | -
PE phospholipase A2 (1-18:0, 2-18:1), lipid particle | H2O + phosphatidylethanolamine (1-18:0, 2-18:1) -> H+ + oleate + 1-acylglycerophosphoethanolamine (18:0) | lipid particle | 3.1.1.3 | Saccharomyces_eubayanus@Seq_261 or A0A0L8RG41_SACEU | -
PE phospholipase A2 (1-18:1, 2-16:1), lipid particle | H2O + phosphatidylethanolamine (1-18:1, 2-16:1) -> H+ + palmitoleate + 1-acylglycerophosphoethanolamine (18:1) | lipid particle | 3.1.1.3 | Saccharomyces_eubayanus@Seq_261 or A0A0L8RG41_SACEU | -
lysoPE (1-18:1) oleoyl-CoA acyltransferase, lipid particle | oleoyl-CoA + 1-acylglycerophosphoethanolamine (18:1) -> CoA + phosphatidylethanolamine (1-18:1, 2-18:1) | lipid particle | 3.1.1.3 | A0A0L8RDZ1_SACEU | -
PE phospholipase A2 (1-18:1, 2-18:1), lipid particle | H2O + phosphatidylethanolamine (1-18:1, 2-18:1) -> H+ + oleate + 1-acylglycerophosphoethanolamine (18:1) | lipid particle | 3.1.1.3 | Saccharomyces_eubayanus@Seq_261 or A0A0L8RG41_SACEU | -
glycerol kinase | ATP + glycerol -> ADP + glycerol 3-phosphate + H+ | cytoplasm | 2.7.1.30 | A0A0L8RE86_SACEU | -
glycerol-3-phosphatase | glycerol 3-phosphate + H2O -> glycerol + phosphate | cytoplasm | 3.1.3.21 | A0A0L8RKJ6_SACEU or A0A0L8RHY0_SACEU | -
diacylglycerol acyltransferase (1-16:0, 2-16:1, 3-16:0), lipid particle | palmitoyl-CoA + diglyceride (1-16:0, 2-16:1) -> CoA + triglyceride (1-16:0, 2-16:1, 3-16:0) | lipid particle | 2.3.1.20, 2.3.1.22 | A0A0L8RBC1_SACEU | -
TAG lipase (1-16:0, 2-16:1, 3-16:0), lipid particle | triglyceride (1-16:0, 2-16:1, 3-16:0) + H2O -> H+ + palmitate + diglyceride (1-16:0, 2-16:1) | lipid particle | 3.1.1.-, 3.1.1.3 | Saccharomyces_eubayanus@Seq_261 or A0A0L8RG41_SACEU or A0A0L8RMN3_SACEU or A0A0L8RDZ1_SACEU or A0A0L8RLX5_SACEU | -
diacylglycerol acyltransferase (1-16:0, 2-16:1, 3-16:1), lipid particle | palmitoleoyl-CoA(4-) + diglyceride (1-16:0, 2-16:1) -> CoA + triglyceride (1-16:0, 2-16:1, 3-16:1) | lipid particle | 2.3.1.20, 2.3.1.22 | A0A0L8RBC1_SACEU | -
TAG lipase (1-16:0, 2-16:1, 3-16:1), lipid particle | triglyceride (1-16:0, 2-16:1, 3-16:1) + H2O -> H+ + palmitoleate + diglyceride (1-16:0, 2-16:1) | lipid particle | 3.1.1.-, 3.1.1.3 | Saccharomyces_eubayanus@Seq_261 or A0A0L8RG41_SACEU or A0A0L8RDZ1_SACEU or A0A0L8RLX5_SACEU | -
diacylglycerol acyltransferase (1-16:0, 2-16:1, 3-18:0), lipid particle | stearoyl-CoA + diglyceride (1-16:0, 2-16:1) -> CoA + triglyceride (1-16:0, 2-16:1, 3-18:0) | lipid particle | 2.3.1.20, 2.3.1.22 | A0A0L8RBC1_SACEU | -
TAG lipase (1-16:0, 2-16:1, 3-18:0), lipid particle | triglyceride (1-16:0, 2-16:1, 3-18:0) + H2O -> H+ + stearate + diglyceride (1-16:0, 2-16:1) | lipid particle | 3.1.1.-, 3.1.1.3 | Saccharomyces_eubayanus@Seq_261 or A0A0L8RG41_SACEU or A0A0L8RDZ1_SACEU or A0A0L8RLX5_SACEU | -
diacylglycerol acyltransferase (1-16:0, 2-16:1, 3-18:1), lipid particle | oleoyl-CoA + diglyceride (1-16:0, 2-16:1) -> CoA + triglyceride (1-16:0, 2-16:1, 3-18:1) | lipid particle | 2.3.1.20, 2.3.1.22 | A0A0L8RBC1_SACEU | -
TAG lipase (1-16:0, 2-16:1, 3-18:1), lipid particle | triglyceride (1-16:0, 2-16:1, 3-18:1) + H2O -> H+ + oleate + diglyceride (1-16:0, 2-16:1) | lipid particle | 3.1.1.-, 3.1.1.3 | Saccharomyces_eubayanus@Seq_261 or A0A0L8RG41_SACEU or A0A0L8RDZ1_SACEU or A0A0L8RLX5_SACEU | -
DAG lipase (1-16:0, 2-16:1), lipid particle | diglyceride (1-16:0, 2-16:1) + H2O -> H+ + palmitoleate + 1-monoglyceride (16:0) | lipid particle | 3.1.1.3 | A0A0L8RDZ1_SACEU | -
MAG lipase (1-16:0), lipid particle | H2O + 1-monoglyceride (16:0) -> H+ + palmitate + glycerol | lipid particle | 3.1.1.23 | A0A0L8RGB1_SACEU | -
diacylglycerol acyltransferase (1-16:0, 2-18:1, 3-16:0), lipid particle | palmitoyl-CoA + diglyceride (1-16:0, 2-18:1) -> CoA + triglyceride (1-16:0, 2-18:1, 3-16:0) | lipid particle | 2.3.1.20, 2.3.1.22 | A0A0L8RBC1_SACEU | -
TAG lipase (1-16:0, 2-18:1, 3-16:0), lipid particle | triglyceride (1-16:0, 2-18:1, 3-16:0) + H2O -> H+ + palmitate + diglyceride (1-16:0, 2-18:1) | lipid particle | 3.1.1.-, 3.1.1.3 | Saccharomyces_eubayanus@Seq_261 or A0A0L8RG41_SACEU or A0A0L8RDZ1_SACEU or A0A0L8RLX5_SACEU | -
diacylglycerol acyltransferase (1-16:0, 2-18:1, 3-16:1), lipid particle | palmitoleoyl-CoA(4-) + diglyceride (1-16:0, 2-18:1) -> CoA + triglyceride (1-16:0, 2-18:1, 3-16:1) | lipid particle | 2.3.1.20, 2.3.1.22 | A0A0L8RBC1_SACEU | -
TAG lipase (1-16:0, 2-18:1, 3-16:1), lipid particle | triglyceride (1-16:0, 2-18:1, 3-16:1) + H2O -> H+ + palmitoleate + diglyceride (1-16:0, 2-18:1) | lipid particle | 3.1.1.-, 3.1.1.3 | Saccharomyces_eubayanus@Seq_261 or A0A0L8RG41_SACEU or A0A0L8RDZ1_SACEU or A0A0L8RLX5_SACEU | -
diacylglycerol acyltransferase (1-16:0, 2-18:1, 3-18:0), lipid particle | stearoyl-CoA + diglyceride (1-16:0, 2-18:1) -> CoA + triglyceride (1-16:0, 2-18:1, 3-18:0) | lipid particle | 2.3.1.20, 2.3.1.22 | A0A0L8RBC1_SACEU | -
TAG lipase (1-16:0, 2-18:1, 3-18:0), lipid particle | triglyceride (1-16:0, 2-18:1, 3-18:0) + H2O -> H+ + stearate + diglyceride (1-16:0, 2-18:1) | lipid particle | 3.1.1.-, 3.1.1.3 | Saccharomyces_eubayanus@Seq_261 or A0A0L8RG41_SACEU or A0A0L8RDZ1_SACEU or A0A0L8RLX5_SACEU | -
diacylglycerol acyltransferase (1-16:0, 2-18:1, 3-18:1), lipid particle | oleoyl-CoA + diglyceride (1-16:0, 2-18:1) -> CoA + triglyceride (1-16:0, 2-18:1, 3-18:1) | lipid particle | 2.3.1.20, 2.3.1.22 | A0A0L8RBC1_SACEU | -
TAG lipase (1-16:0, 2-18:1, 3-18:1), lipid particle | triglyceride (1-16:0, 2-18:1, 3-18:1) + H2O -> H+ + oleate + diglyceride (1-16:0, 2-18:1) | lipid particle | 3.1.1.-, 3.1.1.3 | Saccharomyces_eubayanus@Seq_261 or A0A0L8RG41_SACEU or A0A0L8RDZ1_SACEU or A0A0L8RLX5_SACEU | -
DAG lipase (1-16:0, 2-18:1), lipid particle | diglyceride (1-16:0, 2-18:1) + H2O -> H+ + oleate + 1-monoglyceride (16:0) | lipid particle | 3.1.1.3 | A0A0L8RDZ1_SACEU | -
diacylglycerol acyltransferase (1-16:1, 2-16:1, 3-16:0), lipid particle | palmitoyl-CoA + diglyceride (1-16:1, 2-16:1) -> CoA + triglyceride (1-16:1, 2-16:1, 3-16:0) | lipid particle | 2.3.1.20, 2.3.1.22 | A0A0L8RBC1_SACEU | -
TAG lipase (1-16:1, 2-16:1, 3-16:0), lipid particle | triglyceride (1-16:1, 2-16:1, 3-16:0) + H2O -> H+ + palmitate + diglyceride (1-16:1, 2-16:1) | lipid particle | 3.1.1.-, 3.1.1.3 | Saccharomyces_eubayanus@Seq_261 or A0A0L8RG41_SACEU or A0A0L8RDZ1_SACEU or A0A0L8RLX5_SACEU | -
diacylglycerol acyltransferase (1-16:1, 2-16:1, 3-16:1), lipid particle | palmitoleoyl-CoA(4-) + diglyceride (1-16:1, 2-16:1) -> CoA + triglyceride (1-16:1, 2-16:1, 3-16:1) | lipid particle | 2.3.1.20, 2.3.1.22 | A0A0L8RBC1_SACEU | -
TAG lipase (1-16:1, 2-16:1, 3-16:1), lipid particle | triglyceride (1-16:1, 2-16:1, 3-16:1) + H2O -> H+ + palmitoleate + diglyceride (1-16:1, 2-16:1) | lipid particle | 3.1.1.-, 3.1.1.3 | Saccharomyces_eubayanus@Seq_261 or A0A0L8RG41_SACEU or A0A0L8RDZ1_SACEU or A0A0L8RLX5_SACEU | -
diacylglycerol acyltransferase (1-16:1, 2-16:1, 3-18:0), lipid particle | stearoyl-CoA + diglyceride (1-16:1, 2-16:1) -> CoA + triglyceride (1-16:1, 2-16:1, 3-18:0) | lipid particle | 2.3.1.20, 2.3.1.22 | A0A0L8RBC1_SACEU | -
TAG lipase (1-16:1, 2-16:1, 3-18:0), lipid particle | triglyceride (1-16:1, 2-16:1, 3-18:0) + H2O -> H+ + stearate + diglyceride (1-16:1, 2-16:1) | lipid particle | 3.1.1.-, 3.1.1.3 | Saccharomyces_eubayanus@Seq_261 or A0A0L8RG41_SACEU or A0A0L8RDZ1_SACEU or A0A0L8RLX5_SACEU | -
diacylglycerol acyltransferase (1-16:1, 2-16:1, 3-18:1), lipid particle | oleoyl-CoA + diglyceride (1-16:1, 2-16:1) -> CoA + triglyceride (1-16:1, 2-16:1, 3-18:1) | lipid particle | 2.3.1.20, 2.3.1.22 | A0A0L8RBC1_SACEU | -
TAG lipase (1-16:1, 2-16:1, 3-18:1), lipid particle | triglyceride (1-16:1, 2-16:1, 3-18:1) + H2O -> H+ + oleate + diglyceride (1-16:1, 2-16:1) | lipid particle | 3.1.1.-, 3.1.1.3 | Saccharomyces_eubayanus@Seq_261 or A0A0L8RG41_SACEU or A0A0L8RDZ1_SACEU or A0A0L8RLX5_SACEU | -
DAG lipase (1-16:1, 2-16:1), lipid particle | diglyceride (1-16:1, 2-16:1) + H2O -> H+ + palmitoleate + 1-monoglyceride (16:1) | lipid particle | 3.1.1.3 | A0A0L8RMN3_SACEU or A0A0L8RDZ1_SACEU | -
MAG lipase (1-16:1), lipid particle | H2O + 1-monoglyceride (16:1) -> H+ + palmitoleate + glycerol | lipid particle | 3.1.1.23 | A0A0L8RGB1_SACEU | -
diacylglycerol acyltransferase (1-16:1, 2-18:1, 3-16:0), lipid particle | palmitoyl-CoA + diglyceride (1-16:1, 2-18:1) -> CoA + triglyceride (1-16:1, 2-18:1, 3-16:0) | lipid particle | 2.3.1.20, 2.3.1.22 | A0A0L8RBC1_SACEU | -
TAG lipase (1-16:1, 2-18:1, 3-16:0), lipid particle | triglyceride (1-16:1, 2-18:1, 3-16:0) + H2O -> H+ + palmitate + diglyceride (1-16:1, 2-18:1) | lipid particle | 3.1.1.-, 3.1.1.3 | Saccharomyces_eubayanus@Seq_261 or A0A0L8RG41_SACEU or A0A0L8RDZ1_SACEU or A0A0L8RLX5_SACEU | -
diacylglycerol acyltransferase (1-16:1, 2-18:1, 3-16:1), lipid particle | palmitoleoyl-CoA(4-) + diglyceride (1-16:1, 2-18:1) -> CoA + triglyceride (1-16:1, 2-18:1, 3-16:1) | lipid particle | 2.3.1.20, 2.3.1.22 | A0A0L8RBC1_SACEU | -
TAG lipase (1-16:1, 2-18:1, 3-16:1), lipid particle | triglyceride (1-16:1, 2-18:1, 3-16:1) + H2O -> H+ + palmitoleate + diglyceride (1-16:1, 2-18:1) | lipid particle | 3.1.1.-, 3.1.1.3 | Saccharomyces_eubayanus@Seq_261 or A0A0L8RG41_SACEU or A0A0L8RDZ1_SACEU or A0A0L8RLX5_SACEU | -
diacylglycerol acyltransferase (1-16:1, 2-18:1, 3-18:0), lipid particle | stearoyl-CoA + diglyceride (1-16:1, 2-18:1) -> CoA + triglyceride (1-16:1, 2-18:1, 3-18:0) | lipid particle | 2.3.1.20, 2.3.1.22 | A0A0L8RBC1_SACEU | -
TAG lipase (1-16:1, 2-18:1, 3-18:0), lipid particle | triglyceride (1-16:1, 2-18:1, 3-18:0) + H2O -> H+ + stearate + diglyceride (1-16:1, 2-18:1) | lipid particle | 3.1.1.-, 3.1.1.3 | Saccharomyces_eubayanus@Seq_261 or A0A0L8RG41_SACEU or A0A0L8RDZ1_SACEU or A0A0L8RLX5_SACEU | -
diacylglycerol acyltransferase (1-16:1, 2-18:1, 3-18:1), lipid particle | oleoyl-CoA + diglyceride (1-16:1, 2-18:1) -> CoA + triglyceride (1-16:1, 2-18:1, 3-18:1) | lipid particle | 2.3.1.20, 2.3.1.22 | A0A0L8RBC1_SACEU | -
TAG lipase (1-16:1, 2-18:1, 3-18:1), lipid particle | triglyceride (1-16:1, 2-18:1, 3-18:1) + H2O -> H+ + oleate + diglyceride (1-16:1, 2-18:1) | lipid particle | 3.1.1.-, 3.1.1.3 | Saccharomyces_eubayanus@Seq_261 or A0A0L8RG41_SACEU or A0A0L8RDZ1_SACEU or A0A0L8RLX5_SACEU | -
DAG lipase (1-16:1, 2-18:1), lipid particle | diglyceride (1-16:1, 2-18:1) + H2O -> H+ + oleate + 1-monoglyceride (16:1) | lipid particle | 3.1.1.3 | A0A0L8RDZ1_SACEU | -
diacylglycerol acyltransferase (1-18:0, 2-16:1, 3-16:0), lipid particle | palmitoyl-CoA + diglyceride (1-18:0, 2-16:1) -> CoA + triglyceride (1-18:0, 2-16:1, 3-16:0) | lipid particle | 2.3.1.20, 2.3.1.22 | A0A0L8RBC1_SACEU | -
TAG lipase (1-18:0, 2-16:1, 3-16:0), lipid particle | triglyceride (1-18:0, 2-16:1, 3-16:0) + H2O -> H+ + palmitate + diglyceride (1-18:0, 2-16:1) | lipid particle | 3.1.1.-, 3.1.1.3 | Saccharomyces_eubayanus@Seq_261 or A0A0L8RG41_SACEU or A0A0L8RDZ1_SACEU or A0A0L8RLX5_SACEU | -
diacylglycerol acyltransferase (1-18:0, 2-16:1, 3-16:1), lipid particle | palmitoleoyl-CoA(4-) + diglyceride (1-18:0, 2-16:1) -> CoA + triglyceride (1-18:0, 2-16:1, 3-16:1) | lipid particle | 2.3.1.20, 2.3.1.22 | A0A0L8RBC1_SACEU | -
TAG lipase (1-18:0, 2-16:1, 3-16:1), lipid particle | triglyceride (1-18:0, 2-16:1, 3-16:1) + H2O -> H+ + palmitoleate + diglyceride (1-18:0, 2-16:1) | lipid particle | 3.1.1.-, 3.1.1.3 | Saccharomyces_eubayanus@Seq_261 or A0A0L8RG41_SACEU or A0A0L8RDZ1_SACEU or A0A0L8RLX5_SACEU | -
diacylglycerol acyltransferase (1-18:0, 2-16:1, 3-18:0), lipid particle | stearoyl-CoA + diglyceride (1-18:0, 2-16:1) -> CoA + triglyceride (1-18:0, 2-16:1, 3-18:0) | lipid particle | 2.3.1.20, 2.3.1.22 | A0A0L8RBC1_SACEU | -
TAG lipase (1-18:0, 2-16:1, 3-18:0), lipid particle | triglyceride (1-18:0, 2-16:1, 3-18:0) + H2O -> H+ + stearate + diglyceride (1-18:0, 2-16:1) | lipid particle | 3.1.1.-, 3.1.1.3 | Saccharomyces_eubayanus@Seq_261 or A0A0L8RG41_SACEU or A0A0L8RDZ1_SACEU or A0A0L8RLX5_SACEU | -
diacylglycerol acyltransferase (1-18:0, 2-16:1, 3-18:1), lipid particle | oleoyl-CoA + diglyceride (1-18:0, 2-16:1) -> CoA + triglyceride (1-18:0, 2-16:1, 3-18:1) | lipid particle | 2.3.1.20, 2.3.1.22 | A0A0L8RBC1_SACEU | -
TAG lipase (1-18:0, 2-16:1, 3-18:1), lipid particle | triglyceride (1-18:0, 2-16:1, 3-18:1) + H2O -> H+ + oleate + diglyceride (1-18:0, 2-16:1) | lipid particle | 3.1.1.-, 3.1.1.3 | Saccharomyces_eubayanus@Seq_261 or A0A0L8RG41_SACEU or A0A0L8RDZ1_SACEU or A0A0L8RLX5_SACEU | -
DAG lipase (1-18:0, 2-16:1), lipid particle | diglyceride (1-18:0, 2-16:1) + H2O -> H+ + palmitoleate + 1-monoglyceride (18:0) | lipid particle | 3.1.1.3 | A0A0L8RDZ1_SACEU | -
MAG lipase (1-18:0), lipid particle | H2O + 1-monoglyceride (18:0) -> H+ + stearate + glycerol | lipid particle | 3.1.1.23 | A0A0L8RGB1_SACEU | -
diacylglycerol acyltransferase (1-18:0, 2-18:1, 3-16:0), lipid particle | palmitoyl-CoA + diglyceride (1-18:0, 2-18:1) -> CoA + triglyceride (1-18:0, 2-18:1, 3-16:0) | lipid particle | 2.3.1.20, 2.3.1.22 | A0A0L8RBC1_SACEU | -
TAG lipase (1-18:0, 2-18:1, 3-16:0), lipid particle | triglyceride (1-18:0, 2-18:1, 3-16:0) + H2O -> H+ + palmitate + diglyceride (1-18:0, 2-18:1) | lipid particle | 3.1.1.-, 3.1.1.3 | Saccharomyces_eubayanus@Seq_261 or A0A0L8RG41_SACEU or A0A0L8RDZ1_SACEU or A0A0L8RLX5_SACEU | -
diacylglycerol acyltransferase (1-18:0, 2-18:1, 3-16:1), lipid particle | palmitoleoyl-CoA(4-) + diglyceride (1-18:0, 2-18:1) -> CoA + triglyceride (1-18:0, 2-18:1, 3-16:1) | lipid particle | 2.3.1.20, 2.3.1.22 | A0A0L8RBC1_SACEU | -
TAG lipase (1-18:0, 2-18:1, 3-16:1), lipid particle | triglyceride (1-18:0, 2-18:1, 3-16:1) + H2O -> H+ + palmitoleate + diglyceride (1-18:0, 2-18:1) | lipid particle | 3.1.1.-, 3.1.1.3 | Saccharomyces_eubayanus@Seq_261 or A0A0L8RG41_SACEU or A0A0L8RDZ1_SACEU or A0A0L8RLX5_SACEU | -
diacylglycerol acyltransferase (1-18:0, 2-18:1, 3-18:0), lipid particle | stearoyl-CoA + diglyceride (1-18:0, 2-18:1) -> CoA + triglyceride (1-18:0, 2-18:1, 3-18:0) | lipid particle | 2.3.1.20, 2.3.1.22 | A0A0L8RBC1_SACEU | -
TAG lipase (1-18:0, 2-18:1, 3-18:0), lipid particle | triglyceride (1-18:0, 2-18:1, 3-18:0) + H2O -> H+ + stearate + diglyceride (1-18:0, 2-18:1) | lipid particle | 3.1.1.-, 3.1.1.3 | Saccharomyces_eubayanus@Seq_261 or A0A0L8RG41_SACEU or A0A0L8RDZ1_SACEU or A0A0L8RLX5_SACEU | -
diacylglycerol acyltransferase (1-18:0, 2-18:1, 3-18:1), lipid particle | oleoyl-CoA + diglyceride (1-18:0, 2-18:1) -> CoA + triglyceride (1-18:0, 2-18:1, 3-18:1) | lipid particle | 2.3.1.20, 2.3.1.22 | A0A0L8RBC1_SACEU | -
TAG lipase (1-18:0, 2-18:1, 3-18:1), lipid particle | triglyceride (1-18:0, 2-18:1, 3-18:1) + H2O -> H+ + oleate + diglyceride (1-18:0, 2-18:1) | lipid particle | 3.1.1.-, 3.1.1.3 | Saccharomyces_eubayanus@Seq_261 or A0A0L8RG41_SACEU or A0A0L8RDZ1_SACEU or A0A0L8RLX5_SACEU | -
DAG lipase (1-18:0, 2-18:1), lipid particle | diglyceride (1-18:0, 2-18:1) + H2O -> H+ + oleate + 1-monoglyceride (18:0) | lipid particle | 3.1.1.3 | A0A0L8RDZ1_SACEU | -
diacylglycerol acyltransferase (1-18:1, 2-16:1, 3-16:0), lipid particle | palmitoyl-CoA + diglyceride (1-18:1, 2-16:1) -> CoA + triglyceride (1-18:1, 2-16:1, 3-16:0) | lipid particle | 2.3.1.20, 2.3.1.22 | A0A0L8RBC1_SACEU | -
TAG lipase (1-18:1, 2-16:1, 3-16:0), lipid particle | triglyceride (1-18:1, 2-16:1, 3-16:0) + H2O -> H+ + palmitate + diglyceride (1-18:1, 2-16:1) | lipid particle | 3.1.1.-, 3.1.1.3 | Saccharomyces_eubayanus@Seq_261 or A0A0L8RG41_SACEU or A0A0L8RDZ1_SACEU or A0A0L8RLX5_SACEU | -
diacylglycerol acyltransferase (1-18:1, 2-16:1, 3-16:1), lipid particle | palmitoleoyl-CoA(4-) + diglyceride (1-18:1, 2-16:1) -> CoA + triglyceride (1-18:1, 2-16:1, 3-16:1) | lipid particle | 2.3.1.20, 2.3.1.22 | A0A0L8RBC1_SACEU | -
TAG lipase (1-18:1, 2-16:1, 3-16:1), lipid particle | triglyceride (1-18:1, 2-16:1, 3-16:1) + H2O -> H+ + palmitoleate + diglyceride (1-18:1, 2-16:1) | lipid particle | 3.1.1.-, 3.1.1.3 | Saccharomyces_eubayanus@Seq_261 or A0A0L8RG41_SACEU or A0A0L8RDZ1_SACEU or A0A0L8RLX5_SACEU | -
diacylglycerol acyltransferase (1-18:1, 2-16:1, 3-18:0), lipid particle | stearoyl-CoA + diglyceride (1-18:1, 2-16:1) -> CoA + triglyceride (1-18:1, 2-16:1, 3-18:0) | lipid particle | 2.3.1.20, 2.3.1.22 | A0A0L8RBC1_SACEU | -
TAG lipase (1-18:1, 2-16:1, 3-18:0), lipid particle | triglyceride (1-18:1, 2-16:1, 3-18:0) + H2O -> H+ + stearate + diglyceride (1-18:1, 2-16:1) | lipid particle | 3.1.1.-, 3.1.1.3 | Saccharomyces_eubayanus@Seq_261 or A0A0L8RG41_SACEU or A0A0L8RDZ1_SACEU or A0A0L8RLX5_SACEU | -
diacylglycerol acyltransferase (1-18:1, 2-16:1, 3-18:1), lipid particle | oleoyl-CoA + diglyceride (1-18:1, 2-16:1) -> CoA + triglyceride (1-18:1, 2-16:1, 3-18:1) | lipid particle | 2.3.1.20, 2.3.1.22 | A0A0L8RBC1_SACEU | -
TAG lipase (1-18:1, 2-16:1, 3-18:1), lipid particle | triglyceride (1-18:1, 2-16:1, 3-18:1) + H2O -> H+ + oleate + diglyceride (1-18:1, 2-16:1) | lipid particle | 3.1.1.-, 3.1.1.3 | Saccharomyces_eubayanus@Seq_261 or A0A0L8RG41_SACEU or A0A0L8RDZ1_SACEU or A0A0L8RLX5_SACEU | -
DAG lipase (1-18:1, 2-16:1), lipid particle | diglyceride (1-18:1, 2-16:1) + H2O -> H+ + palmitoleate + 1-monoglyceride (18:1) | lipid particle | 3.1.1.3 | A0A0L8RDZ1_SACEU | -
MAG lipase (1-18:1), lipid particle | H2O + 1-monoglyceride (18:1) -> H+ + oleate + glycerol | lipid particle | 3.1.1.23 | A0A0L8RGB1_SACEU | -
diacylglycerol acyltransferase (1-18:1, 2-18:1, 3-16:0), lipid particle | palmitoyl-CoA + diglyceride (1-18:1, 2-18:1) -> CoA + triglyceride (1-18:1, 2-18:1, 3-16:0) | lipid particle | 2.3.1.20, 2.3.1.22 | A0A0L8RBC1_SACEU | -
TAG lipase (1-18:1, 2-18:1, 3-16:0), lipid particle | triglyceride (1-18:1, 2-18:1, 3-16:0) + H2O -> H+ + palmitate + diglyceride (1-18:1, 2-18:1) | lipid particle | 3.1.1.-, 3.1.1.3 | Saccharomyces_eubayanus@Seq_261 or A0A0L8RG41_SACEU or A0A0L8RDZ1_SACEU or A0A0L8RLX5_SACEU | -
diacylglycerol acyltransferase (1-18:1, 2-18:1, 3-16:1), lipid particle | palmitoleoyl-CoA(4-) + diglyceride (1-18:1, 2-18:1) -> CoA + triglyceride (1-18:1, 2-18:1, 3-16:1) | lipid particle | 2.3.1.20, 2.3.1.22 | A0A0L8RBC1_SACEU | -
TAG lipase (1-18:1, 2-18:1, 3-16:1), lipid particle | triglyceride (1-18:1, 2-18:1, 3-16:1) + H2O -> H+ + palmitoleate + diglyceride (1-18:1, 2-18:1) | lipid particle | 3.1.1.-, 3.1.1.3 | Saccharomyces_eubayanus@Seq_261 or A0A0L8RG41_SACEU or A0A0L8RDZ1_SACEU or A0A0L8RLX5_SACEU | -
diacylglycerol acyltransferase (1-18:1, 2-18:1, 3-18:0), lipid particle | stearoyl-CoA + diglyceride (1-18:1, 2-18:1) -> CoA + triglyceride (1-18:1, 2-18:1, 3-18:0) | lipid particle | 2.3.1.20, 2.3.1.22 | A0A0L8RBC1_SACEU | -
TAG lipase (1-18:1, 2-18:1, 3-18:0), lipid particle | triglyceride (1-18:1, 2-18:1, 3-18:0) + H2O -> H+ + stearate + diglyceride (1-18:1, 2-18:1) | lipid particle | 3.1.1.-, 3.1.1.3 | Saccharomyces_eubayanus@Seq_261 or A0A0L8RG41_SACEU or A0A0L8RDZ1_SACEU or A0A0L8RLX5_SACEU | -
diacylglycerol acyltransferase (1-18:1, 2-18:1, 3-18:1), lipid particle | oleoyl-CoA + diglyceride (1-18:1, 2-18:1) -> CoA + triglyceride (1-18:1, 2-18:1, 3-18:1) | lipid particle | 2.3.1.20, 2.3.1.22 | A0A0L8RBC1_SACEU | -
TAG lipase (1-18:1, 2-18:1, 3-18:1), lipid particle | triglyceride (1-18:1, 2-18:1, 3-18:1) + H2O -> H+ + oleate + diglyceride (1-18:1, 2-18:1) | lipid particle | 3.1.1.-, 3.1.1.3 | Saccharomyces_eubayanus@Seq_261 or A0A0L8RG41_SACEU or A0A0L8RDZ1_SACEU or A0A0L8RLX5_SACEU | -
DAG lipase (1-18:1, 2-18:1), lipid particle | diglyceride (1-18:1, 2-18:1) + H2O -> H+ + oleate + 1-monoglyceride (18:1) | lipid particle | 3.1.1.3 | A0A0L8RDZ1_SACEU | -

Subsystem: Glycerolipid metabolism